Cell cycle organisation > cell cycle control > regulation > transcription factor (DEL)
Salvia bowleyana, MapMan bin assignment (PLAZA 5.0)

Identifier: 13.1.2.3
Parent bin: Cell cycle organisation > cell cycle control > regulation

Genes assigned to this bin (2):
- SalBow5G5244
- SalBow1G1745
